VAV2: predicted functional interactions
Reactome functional interaction network. Organism: Homo sapiens.

- VAV2 has a predicted functional interaction (classifier score) with CBLB (0.91), ERBB3 (0.91), PDGFRB (0.91).